Nicotinate and nicotinamide metabolism - Klebsiella aerogenes KCTC 2190
KEGG pathway eae00760
Organism: Klebsiella aerogenes KCTC 2190 (Prokaryotes > Bacteria > Enterobacteria > Klebsiella)
Derived from the reference map by orthology, which does not show that the pathway is active here.
Class: Metabolism > Metabolism of cofactors and vitamins

[NAD biosynthesis, aspartate => quinolinate => NAD (module M00115, complete in this genome)]
(1) L-Aspartate => Iminoaspartate. L-Aspartate + Oxygen <=> Iminoaspartate + Hydrogen peroxide (R00481, EC 1.4.3.16). Catalysed by L-aspartate oxidase: EAE_00965. Alternatively: L-Aspartate + NAD+ <=> Iminoaspartate + NADH + H+ (R07410, EC 1.4.1.21). Catalysed by aspartate dehydrogenase: EAE_03000. Alternatively: L-Aspartate + NADP+ <=> Iminoaspartate + NADPH + H+ (R07407, EC 1.4.1.21). Catalysed by aspartate dehydrogenase: EAE_03000.
(2) Iminoaspartate => Quinolinate. Quinolinate + 2 H2O + Orthophosphate <=> Iminoaspartate + Glycerone phosphate (R04292, EC 2.5.1.72). Catalysed by quinolinate synthase: EAE_14255.
(3) Quinolinate => Nicotinate D-ribonucleotide. Nicotinate D-ribonucleotide + Diphosphate + CO2 <=> Quinolinate + 5-Phospho-alpha-D-ribose 1-diphosphate (R03348, EC 2.4.2.19). Catalysed by nicotinate-nucleotide pyrophosphorylase (carboxylating): EAE_11345.
(4) Nicotinate D-ribonucleotide <=> Deamino-NAD+. ATP + Nicotinate D-ribonucleotide <=> Diphosphate + Deamino-NAD+ (R03005, EC 2.7.7.1, 2.7.7.18). Catalysed by nicotinate-nucleotide adenylyltransferase: nadD (EAE_13880); HTH-type transcriptional regulator, transcriptional repressor of NAD biosynthesis genes: EAE_10620.
(5) Deamino-NAD+ => NAD+. ATP + Deamino-NAD+ + Ammonia <=> AMP + Diphosphate + NAD+ (R00189, EC 6.3.1.5). Catalysed by NAD+ synthase: nadE (EAE_21565).

[Further reactions]
Succinate semialdehyde => Succinate. Succinate semialdehyde + NAD+ + H2O <=> Succinate + NADH + H+ (R00713, EC 1.2.1.16, 1.2.1.24). Catalysed by succinate-semialdehyde dehydrogenase / glutarate-semialdehyde dehydrogenase: EAE_10240, gabD (EAE_12075), EAE_15880; succinate-semialdehyde dehydrogenase: EAE_18620.
Succinate semialdehyde => Succinate. Succinate semialdehyde + NADP+ + H2O <=> Succinate + NADPH + H+ (R00714, EC 1.2.1.16, 1.2.1.79). Catalysed by succinate-semialdehyde dehydrogenase / glutarate-semialdehyde dehydrogenase: EAE_10240, gabD, EAE_15880; succinate-semialdehyde dehydrogenase: EAE_18620.
Nicotinate D-ribonucleotide <=> Nicotinate. Nicotinate D-ribonucleotide + Diphosphate + ADP + Orthophosphate <=> Nicotinate + 5-Phospho-alpha-D-ribose 1-diphosphate + ATP + H2O + H+ (R01724, EC 6.3.4.21). Catalysed by nicotinate phosphoribosyltransferase: EAE_15255.
Nicotinate D-ribonucleotide => Nicotinate D-ribonucleoside. Nicotinate D-ribonucleotide + H2O <=> Nicotinate D-ribonucleoside + Orthophosphate (R03346, EC 3.1.3.5). Catalysed by 5'-nucleotidase: EAE_13975; 5'/3'-nucleotidase: surE (EAE_01860), EAE_18920; 5'-nucleotidase / UDP-sugar diphosphatase: ushA (EAE_13035).
Nicotinate D-ribonucleoside <=> Nicotinate. Nicotinate D-ribonucleoside + Orthophosphate <=> Nicotinate + alpha-D-Ribose 1-phosphate + H+ (R02295, EC 2.4.2.1). Catalysed by purine-nucleoside phosphorylase: EAE_10595.
Deamino-NAD+ => Nicotinate D-ribonucleotide. Deamino-NAD+ + H2O <=> AMP + Nicotinate D-ribonucleotide (R03004, EC 3.6.1.22, 3.6.1.9). Catalysed by NAD+ diphosphatase: nudC (EAE_08190); nucleoside triphosphate diphosphatase: mazG (EAE_01960).
Nicotinamide => Nicotinate. Nicotinamide + H2O <=> Nicotinate + Ammonia (R01268, EC 3.5.1.19). Catalysed by nicotinamidase/pyrazinamidase: EAE_21700.
NAD+ => Nicotinamide D-ribonucleotide. NAD+ + H2O <=> AMP + Nicotinamide D-ribonucleotide (R00103, EC 3.6.1.22, 3.6.1.9). Catalysed by NAD+ diphosphatase: nudC; nucleoside triphosphate diphosphatase: mazG.
Nicotinamide D-ribonucleotide <=> NAD+. ATP + Nicotinamide D-ribonucleotide <=> Diphosphate + NAD+ (R00137, EC 2.7.7.1, 2.7.7.18). Catalysed by nicotinate-nucleotide adenylyltransferase: nadD; HTH-type transcriptional regulator, transcriptional repressor of NAD biosynthesis genes: EAE_10620.
NAD+ => NADP+. ATP + NAD+ <=> ADP + NADP+ (R00104, EC 2.7.1.23). Catalysed by NAD+ kinase: ppnK (EAE_01135).
NAD+ <=> NADP+. NADPH + NAD+ <=> NADP+ + NADH (R00112, EC 1.6.1.1). Catalysed by NAD(P) transhydrogenase: EAE_07665.
NAD+ => Nicotinamide. NAD+ + Histone N6-acetyl-L-lysine + H2O <=> Nicotinamide + Histone-L-lysine + O-Acetyl-ADP-ribose + H+ (R10633, EC 2.3.1.286). Catalysed by NAD-dependent protein deacetylase/lipoamidase: EAE_16510.
NAD+ => Nicotinamide. NAD+ + Protein N6-acetyl-L-lysine + H2O <=> Nicotinamide + Protein lysine + O-Acetyl-ADP-ribose + H+ (R10634, EC 2.3.1.286). Catalysed by NAD-dependent protein deacetylase/lipoamidase: EAE_16510.
NAD+ <=> NADP+. NADPH + NAD+ + H+ <=> NADP+ + NADH + H+ (R13176, EC 7.1.1.1). Catalysed by proton-translocating NAD(P)+ transhydrogenase subunit alpha: pntA (EAE_18105); proton-translocating NAD(P)+ transhydrogenase subunit beta: pntB (EAE_18110).
Nicotinamide D-ribonucleotide => Nicotinate D-ribonucleotide. Nicotinamide D-ribonucleotide + H2O <=> Nicotinate D-ribonucleotide + Ammonia (R02322, EC 3.5.1.42). Catalysed by nicotinamide-nucleotide amidase: EAE_01525.
Nicotinamide D-ribonucleotide => Nicotinamide-beta-riboside. Nicotinamide D-ribonucleotide + H2O <=> Nicotinamide-beta-riboside + Orthophosphate (R02323, EC 3.1.3.5). Catalysed by 5'-nucleotidase: EAE_13975; 5'/3'-nucleotidase: surE, EAE_18920; 5'-nucleotidase / UDP-sugar diphosphatase: ushA.
Nicotinamide-beta-riboside <=> Nicotinamide. Nicotinamide-beta-riboside + Orthophosphate <=> Nicotinamide + alpha-D-Ribose 1-phosphate (R02294, EC 2.4.2.1). Catalysed by purine-nucleoside phosphorylase: EAE_10595.
Nicotinamide-beta-riboside => Nicotinamide D-ribonucleotide. ATP + Nicotinamide-beta-riboside <=> ADP + Nicotinamide D-ribonucleotide (R02324, EC 2.7.1.22). Catalysed by HTH-type transcriptional regulator, transcriptional repressor of NAD biosynthesis genes: EAE_10620.

[Modules complete in this genome]
NAD biosynthesis, aspartate => quinolinate => NAD (M00115)
